Phospholipid biosynthesis in Rhodococcus jostii RHA1

Genome GCF_000014565.1 (Actinomycetota); 7 of 8 orthologous groups present.

- PlsB, Glycerol-3-phosphate O-acyltransferase (COG2937; EC 2.3.1.15): RHA1_RS27560 (WP_011597789.1, 752 aa)
  sn-glycerol 3-phosphate + an acyl-CoA = a 1-acyl-sn-glycero-3-phosphate + CoA
- PlsC, 1-acyl-sn-glycerol-3-phosphate acyltransferase (COG0204; EC 2.3.1.51): RHA1_RS05380 (WP_005260161.1, 252 aa), RHA1_RS09865 (WP_009474704.1, 250 aa), RHA1_RS10035 (WP_016882763.1, 339 aa), RHA1_RS19670 (WP_009477124.1, 251 aa), RHA1_RS19675 (WP_016884415.1, 243 aa), RHA1_RS20340 (WP_011596659.1, 222 aa), RHA1_RS27555 (WP_011597788.1, 479 aa), RHA1_RS31620 (WP_011598360.1, 307 aa)
  a 1-acyl-sn-glycero-3-phosphate + an acyl-CoA = a 1,2-diacyl-sn-glycero-3-phosphate + CoA
- CdsA, CDP-diglyceride synthetase (COG0575; EC 2.7.7.41): RHA1_RS32165 (WP_081437493.1, 306 aa)
  a 1,2-diacyl-sn-glycero-3-phosphate + CTP + H(+) = a CDP-1,2-diacyl-sn-glycerol + diphosphate
- Cls, Phosphatidylserine/phosphatidylglycerophosphate/cardiolipin synthase (COG1502; EC 2.7.8.8): RHA1_RS24605 (WP_011597289.1, 497 aa)
  a CDP-1,2-diacyl-sn-glycerol + L-serine = a 1,2-diacyl-sn-glycero-3-phospho-L-serine + CMP + H(+)
- Psd, Phosphatidylserine decarboxylase (COG0688; EC 4.1.1.65): RHA1_RS10535 (WP_050787281.1, 237 aa)
  a 1,2-diacyl-sn-glycero-3-phospho-L-serine + H(+) = a 1,2-diacyl-sn-glycero-3-phosphoethanolamine + CO2
- PgsA, Phosphatidylglycerophosphate synthase (COG0558; EC 2.7.8.5): RHA1_RS04360 (WP_009473581.1, 207 aa), RHA1_RS33005 (WP_016880118.1, 220 aa), RHA1_RS33640 (WP_011598628.1, 221 aa)
  a CDP-1,2-diacyl-sn-glycerol + sn-glycerol 3-phosphate = a 1,2-diacyl-sn-glycero-3-phospho-(1'-sn-glycero-3'-phosphate) + CMP + H(+)
- PgpB, Membrane-associated phospholipid phosphatase (COG0671; EC 3.1.3.27): RHA1_RS00400 (WP_011593404.1, 228 aa), RHA1_RS04015 (WP_011594075.1, 488 aa), RHA1_RS24305 (WP_011597246.1, 184 aa), RHA1_RS38180 (WP_237720442.1, 304 aa)
  a 1,2-diacyl-sn-glycero-3-phospho-(1'-sn-glycero-3'-phosphate) + H2O = a 1,2-diacyl-sn-glycero-3-phospho-(1'-sn-glycerol) + phosphate
Not found in this genome: PgpA (COG1267)
